Organism: Mixta tenebrionis. Proteins placed by automatic annotation (unreviewed entries).

Sub-pathway: UMP from uridine
Step 1 of 1: uridine/cytidine kinase (EC 2.7.1.48). Genes: udk (FKM52_08105, A0A506VBX7)
  uridine + ATP = UMP + ADP + H(+) [RHEA:16825]
  cytidine + ATP = CMP + ADP + H(+) [RHEA:24674]

Sub-pathway: uracil from uridine (phosphorylase route)
Step 1 of 1: uridine phosphorylase (EC 2.4.2.3); pyrimidine-nucleoside phosphorylase (EC 2.4.2.2). Genes: FKM52_18435 (A0A506V321)
  uridine + phosphate = alpha-D-ribose 1-phosphate + uracil [RHEA:24388]

Sub-pathway: UMP from uracil
Step 1 of 1: uracil phosphoribosyltransferase (EC 2.4.2.9). Genes: upp (FKM52_09680, A0A506V9U8)
  UMP + diphosphate = 5-phospho-alpha-D-ribose 1-diphosphate + uracil [RHEA:13017]

Pathway: UMP biosynthesis via salvage pathway (pyrimidine metabolism) in Mixta tenebrionis.
